Organism: Caenispirillum salinarum AK4. Proteins placed by automatic annotation (unreviewed entries).

Other members. Genes: acpP (C882_4563, K9HIJ9)

Pathway: KDO(2)-lipid A biosynthesis (glycolipid biosynthesis) in Caenispirillum salinarum AK4.
